Carbohydrate metabolism > starch metabolism > biosynthesis > starch synthase activities > starch synthase (SS5)
Vanilla planifolia, MapMan bin assignment (PLAZA 5.0)

Identifier: 3.2.2.4.5
Parent bin: Carbohydrate metabolism > starch metabolism > biosynthesis > starch synthase activities

Genes assigned to this bin (1):
- HPP92_023427
